One subsystem of EMBL GEMs Microbacterium aurum KACC 15219, a genome-scale metabolic model of Microbacterium aurum KACC 15219: 7 reactions and 4 genes.
The model file names no subsystems; reactions are grouped by the subsystem or pathway that their identifiers have in BiGG, VMH, KEGG or MetaCyc, so a group may be only a fragment of its pathway.

- H2O + NAD+ + Propanal → 2 H+ + NADH + Propionate (n-C3:0) in the cytosol. Aldehyde dehydrogenase  propanal  NAD, encoded by hpaE.
- H2O + NAD+ + Aminoacetaldehyde → Glycine + H+ + NADH in the cytosol. Aldehyde dehydrogenase  aminoacetaldehyde  NAD, encoded by hpaE.
- H2O + NAD+ + Hexanal → 2 H+ + Hexanoate (n-C6:0) + NADH in the cytosol. Aldehyde dehydrogenase  hexanal  NAD (EC 1.2.1.3, 1.2.1.36, 1.2.1.48), encoded by hpaE.
- H2O + Formamide → Formate + Ammonium in the cytosol. FORAMD (EC 3.5.1.49), encoded by BOH66_RS01955.
- 2-Methylcitrate ⇌ Methylisocitrate in the cytosol. Methyl cis aconitase, no gene assigned.
- 2 H2O + Dextrin → 2 D-Glucose in the cytosol. Maltodextrin glucosidase  dextrin, encoded by BOH66_RS03140.
- Beta D glucose 6 phosphate ⇌ Beta D Glucose 1 phosphate in the cytosol. B phosphoglucomutase (EC 5.4.2.6), encoded by BOH66_RS05010.

Genes: hpaE, BOH66_RS01955, BOH66_RS03140, BOH66_RS05010

Subsystem: Carbohydrates and related molecules